Oxidative phosphorylation in Cryobacterium zongtaii

Class: Energy metabolism. Proteins placed by automatic annotation (unreviewed entries).

Member: cytochrome-c oxidase (EC 7.1.1.9). Genes: ctaD (C3B61_05150, A0A2S3Z7X1)
  4 Fe(II)-[cytochrome c] + O2 + 8 H(+)(in) = 4 Fe(III)-[cytochrome c] + 2 H2O + 4 H(+)(out) [RHEA:11436]
